ZNF2: predicted functional interactions
Reactome functional interaction network. Organism: Homo sapiens.

- ZNF2 has a predicted functional interaction (classifier score) with REXO4 (0.91), SCRT1 (0.91), SNAI3 (0.89), TAF1D (0.91), ZFP82 (0.89), ZIM3 (0.89), ZKSCAN5 (0.93), ZKSCAN8 (0.88), ZNF132 (0.89), ZNF14 (0.90), ZNF154 (0.89), ZNF157 (0.89), ZNF182 (0.89), ZNF184 (0.96), ZNF189 (0.96), ZNF208 (0.89), ZNF213 (0.89), ZNF214 (0.89), ZNF22 (0.96), ZNF229 (0.89), ZNF235 (0.88), ZNF250 (0.89), ZNF251 (0.89), ZNF253 (0.90), ZNF28 (0.90), ZNF282 (0.89), ZNF287 (0.89), ZNF322 (0.89), ZNF354A (0.89), ZNF354C (0.89), ZNF383 (0.89), ZNF433 (0.88), ZNF454 (0.89), ZNF461 (0.89), ZNF514 (0.89), ZNF528 (0.89), ZNF534 (0.89), ZNF546 (0.89), ZNF568 (0.89), ZNF57 (0.88), ZNF571 (0.89), ZNF577 (0.89), ZNF606 (0.88), ZNF611 (0.89), ZNF615 (0.89), ZNF621 (0.89), ZNF630 (0.89), ZNF646 (0.89), ZNF658 (0.89), ZNF665 (0.88), ZNF681 (0.89), ZNF7 (0.89), ZNF726 (0.89), ZNF791 (0.88), ZNF800 (0.94), ZNF808 (0.89), ZNF81 (0.89), ZNF90 (0.89), ZNF92 (0.94), ZSCAN25 (0.97).